A KEGG organism pathway
Organism: Frigidibacter mobilis (Prokaryotes > Bacteria > Alphaproteobacteria > Frigidibacter)
Genes are placed on KEGG's reference pathway by orthology. The organism may not use every step.

Reaction sequence 1
1. Ectoine => N(alpha)-Acetyl-L-2,4-diaminobutyrate. Ectoine + H2O <=> N(alpha)-Acetyl-L-2,4-diaminobutyrate (R09800, EC 3.5.4.44). Catalysed by ectoine hydrolase: AKL17_0186.
2. N(alpha)-Acetyl-L-2,4-diaminobutyrate => L-2,4-Diaminobutanoate. N(alpha)-Acetyl-L-2,4-diaminobutyrate + H2O <=> L-2,4-Diaminobutanoate + Acetate (R09801, EC 3.5.1.125). Catalysed by N2-acetyl-L-2,4-diaminobutanoate deacetylase: AKL17_0185.
3. L-2,4-Diaminobutanoate => L-Aspartate 4-semialdehyde. L-Glutamate + L-Aspartate 4-semialdehyde <=> 2-Oxoglutarate + L-2,4-Diaminobutanoate (R06977, EC 2.6.1.76). Catalysed by L-2,4-diaminobutyrate transaminase: AKL17_0197.
4. L-Aspartate 4-semialdehyde => L-Aspartate. L-Aspartate 4-semialdehyde + NAD+ + H2O <=> L-Aspartate + NADH + H+ (R09805, EC 1.2.1.-). Catalysed by aspartate-semialdehyde dehydrogenase: AKL17_0196.

Reaction sequence 2
1. 3-Phospho-D-glycerate <=> 3-Phosphonooxypyruvate. 3-Phospho-D-glycerate + NAD+ <=> 3-Phosphonooxypyruvate + NADH + H+ (R01513, EC 1.1.1.95). Catalysed by D-3-phosphoglycerate dehydrogenase / 2-oxoglutarate reductase: AKL17_1645, AKL17_0034, AKL17_0120.
2. 3-Phosphonooxypyruvate <=> O-Phospho-L-serine. O-Phospho-L-serine + 2-Oxoglutarate <=> 3-Phosphonooxypyruvate + L-Glutamate (R04173, EC 2.6.1.52). Catalysed by phosphoserine aminotransferase: AKL17_0119.
3. O-Phospho-L-serine => L-Serine. O-Phospho-L-serine + H2O <=> L-Serine + Orthophosphate (R00582, EC 3.1.3.3). Catalysed by phosphoserine phosphatase: AKL17_3103.

Reaction sequence 3
1. Choline => Betaine aldehyde. Choline + Acceptor <=> Betaine aldehyde + Reduced acceptor (R01025, EC 1.1.99.1). Catalysed by choline dehydrogenase: AKL17_2815.
2. Betaine aldehyde => Betaine. Betaine aldehyde + NAD+ + H2O <=> Betaine + NADH + 2 H+ (R02565, EC 1.2.1.8). Catalysed by betaine-aldehyde dehydrogenase: AKL17_2816. Alternatively: Betaine aldehyde + NADP+ + H2O <=> Betaine + NADPH + 2 H+ (R02566, EC 1.2.1.8). Catalysed by betaine-aldehyde dehydrogenase: AKL17_2816.

Reaction sequence 4
1. Glycine + Lipoylprotein <=> [Protein]-S8-aminomethyldihydrolipoyllysine + CO2 (R03425, EC 1.4.4.2). Catalysed by glycine cleavage system P protein (glycine dehydrogenase): AKL17_2919.
2. [Protein]-S8-aminomethyldihydrolipoyllysine + Tetrahydrofolate <=> Dihydrolipoylprotein + 5,10-Methylenetetrahydrofolate + Ammonia (R04125, EC 2.1.2.10). Catalysed by glycine cleavage system T protein (aminomethyltransferase): AKL17_0243, AKL17_2921, AKL17_0241, AKL17_0582.
3. Dihydrolipoylprotein => Lipoylprotein. Dihydrolipoylprotein + NAD+ <=> Lipoylprotein + NADH + H+ (R03815, EC 1.8.1.4). Catalysed by dihydrolipoyl dehydrogenase: AKL17_3626, AKL17_2795.
4. From the substrate of step 2: Glycine + Tetrahydrofolate => Ammonia + 5,10-Methylenetetrahydrofolate. Glycine + Tetrahydrofolate + NAD+ <=> 5,10-Methylenetetrahydrofolate + Ammonia + CO2 + NADH + H+ (R01221, EC 1.4.1.27). Catalysed by glycine cleavage system P protein (glycine dehydrogenase): AKL17_2919; dihydrolipoyl dehydrogenase: AKL17_3626, AKL17_2795; glycine cleavage system T protein (aminomethyltransferase): AKL17_0243, AKL17_2921, AKL17_0241, AKL17_0582; glycine cleavage system H protein: AKL17_2920.

Reaction sequence 5 (genes listed for only part of it)
1. L-Aspartate => 4-Phospho-L-aspartate. ATP + L-Aspartate <=> ADP + 4-Phospho-L-aspartate (R00480, EC 2.7.2.4). Catalysed by aspartate kinase: AKL17_3496.
2. 4-Phospho-L-aspartate => L-Aspartate 4-semialdehyde. L-Aspartate 4-semialdehyde + Orthophosphate + NADP+ <=> 4-Phospho-L-aspartate + NADPH + H+ (R02291, EC 1.2.1.11). Catalysed by aspartate-semialdehyde dehydrogenase: AKL17_4673.
3. L-Aspartate 4-semialdehyde <=> L-Homoserine. L-Homoserine + NAD+ <=> L-Aspartate 4-semialdehyde + NADH + H+ (R01773, EC 1.1.1.3). Catalysed by homoserine dehydrogenase: AKL17_2752. Alternatively: L-Homoserine + NADP+ <=> L-Aspartate 4-semialdehyde + NADPH + H+ (R01775, EC 1.1.1.3). Catalysed by homoserine dehydrogenase: AKL17_2752.
4. L-Homoserine => O-Phospho-L-homoserine. Reaction R01771. No gene is listed for this step.
5. O-Phospho-L-homoserine => L-Threonine. O-Phospho-L-homoserine + H2O <=> L-Threonine + Orthophosphate (R01466, EC 4.2.3.1). Catalysed by threonine synthase: AKL17_3514.

Reaction sequence 6 (genes listed for only part of it)
1. Betaine => N,N-Dimethylglycine. Reaction R13016. No gene is listed for this step.
2. N,N-Dimethylglycine => Sarcosine. N,N-Dimethylglycine + Tetrahydrofolate + Electron-transferring flavoprotein <=> Sarcosine + 5,10-Methylenetetrahydrofolate + Reduced electron-transferring flavoprotein (R01565, EC 1.5.8.4). Catalysed by dimethylglycine dehydrogenase: AKL17_0631, AKL17_1896.
3. Sarcosine => Glycine. Sarcosine + H2O + Oxygen <=> Glycine + Formaldehyde + Hydrogen peroxide (R00610, EC 1.5.3.1). Catalysed by sarcosine oxidase, subunit alpha: AKL17_2319; sarcosine oxidase, subunit beta: AKL17_2322; sarcosine oxidase, subunit delta: AKL17_2320; sarcosine oxidase, subunit gamma: AKL17_2318. Alternatively: Sarcosine + Tetrahydrofolate + Oxygen <=> Glycine + 5,10-Methylenetetrahydrofolate + Hydrogen peroxide (R12967, EC 1.5.3.24). Catalysed by sarcosine oxidase, subunit alpha: AKL17_2319; sarcosine oxidase, subunit beta: AKL17_2322; sarcosine oxidase, subunit delta: AKL17_2320; sarcosine oxidase, subunit gamma: AKL17_2318.
4. Glycine <=> L-Serine. 5,10-Methylenetetrahydrofolate + Glycine + H2O <=> Tetrahydrofolate + L-Serine (R00945, EC 2.1.2.1). Catalysed by glycine hydroxymethyltransferase: AKL17_0200, AKL17_3452.
5. L-Serine => Pyruvate. L-Serine <=> Pyruvate + Ammonia (R00220, EC 4.3.1.17, 4.3.1.19). Catalysed by L-serine dehydratase: AKL17_2739; threonine dehydratase: AKL17_0188, AKL17_0867, AKL17_4557.

Further reactions
- 5-Hydroxyectoine <=> (2S,3S)-2-Acetamido-3-hydroxy-4-aminobutyrate. 5-Hydroxyectoine + H2O <=> (2S,3S)-2-Acetamido-3-hydroxy-4-aminobutyrate (R13638, EC 3.5.4.44). Catalysed by ectoine hydrolase: AKL17_0186.
- (2S,3S)-2-Acetamido-3-hydroxy-4-aminobutyrate => 4-Amino-L-allothreonine. (2S,3S)-2-Acetamido-3-hydroxy-4-aminobutyrate + H2O <=> 4-Amino-L-allothreonine + Acetate (R13639, EC 3.5.1.125). Catalysed by N2-acetyl-L-2,4-diaminobutanoate deacetylase: AKL17_0185.
- L-Threonine <=> Glycine. L-Threonine <=> Glycine + Acetaldehyde (R00751, EC 4.1.2.48). Catalysed by threonine aldolase: AKL17_0940.
- Glycine <=> Glyoxylate. Glycine + 2-Oxoglutarate <=> Glyoxylate + L-Glutamate (R00372, EC 2.6.1.44). Catalysed by alanine-glyoxylate transaminase / serine-glyoxylate transaminase / serine-pyruvate transaminase: AKL17_3039.
- Creatine => Sarcosine. Creatine + H2O <=> Sarcosine + Urea (R01566, EC 3.5.3.3). Catalysed by creatinase: AKL17_3129.
- Glycine => 5-Aminolevulinate. Succinyl-CoA + Glycine <=> 5-Aminolevulinate + CoA + CO2 (R00830, EC 2.3.1.37). Catalysed by 5-aminolevulinate synthase: AKL17_2029.
- Glycine <=> L-Allothreonine. L-Allothreonine <=> Glycine + Acetaldehyde (R06171, EC 4.1.2.48). Catalysed by threonine aldolase: AKL17_0940.
- L-Threonine => 2-Oxobutanoate. L-Threonine <=> 2-Oxobutanoate + Ammonia (R00996, EC 4.3.1.19). Catalysed by threonine dehydratase: AKL17_0188, AKL17_0867, AKL17_4557.
- L-Serine <=> Hydroxypyruvate. L-Serine + Pyruvate <=> Hydroxypyruvate + L-Alanine (R00585, EC 2.6.1.51). Catalysed by alanine-glyoxylate transaminase / serine-glyoxylate transaminase / serine-pyruvate transaminase: AKL17_3039.
- L-Serine <=> Glycine. L-Serine + Glyoxylate <=> Hydroxypyruvate + Glycine (R00588, EC 2.6.1.45). Catalysed by alanine-glyoxylate transaminase / serine-glyoxylate transaminase / serine-pyruvate transaminase: AKL17_3039.
- L-Serine => L-Tryptophan. L-Serine + Indoleglycerol phosphate <=> L-Tryptophan + D-Glyceraldehyde 3-phosphate + H2O (R02722, EC 4.2.1.20). Catalysed by tryptophan synthase alpha chain: AKL17_0890; tryptophan synthase beta chain: AKL17_0898.
- D-Glycerate <=> Hydroxypyruvate. D-Glycerate + NAD+ <=> Hydroxypyruvate + NADH + H+ (R01388, EC 1.1.1.81). Catalysed by glyoxylate/hydroxypyruvate reductase: AKL17_3202, AKL17_3707, AKL17_0997, AKL17_0706.
- D-Glycerate <=> Hydroxypyruvate. D-Glycerate + NADP+ <=> Hydroxypyruvate + NADPH + H+ (R01392, EC 1.1.1.79, 1.1.1.81). Catalysed by glyoxylate/hydroxypyruvate reductase: AKL17_3202, AKL17_3707, AKL17_0997, AKL17_0706.
- D-Glycerate => 2-Phospho-D-glycerate. D-Glycerate + ATP <=> 2-Phospho-D-glycerate + ADP (R08572, EC 2.7.1.165). Catalysed by glycerate 2-kinase: AKL17_3189, AKL17_1644.
- 2-Phospho-D-glycerate <=> 3-Phospho-D-glycerate (R01518, EC 5.4.2.12). Catalysed by 2,3-bisphosphoglycerate-independent phosphoglycerate mutase: AKL17_0132.

This pathway is Glycine, serine and threonine metabolism - Frigidibacter mobilis.
KEGG pathway daa00260
Class: Metabolism > Amino acid metabolism

Modules complete in this genome
- Serine biosynthesis, glycerate-3P => serine (M00020)
- Betaine biosynthesis, choline => betaine (M00555)
- Glycine cleavage system (M00621)
- Ectoine degradation, ectoine => aspartate (M00919)
